A KEGG organism pathway
Organism: Cavia porcellus (domestic guinea pig) (Eukaryotes > Animals > Mammals > Rodents)
Derived from the reference map by orthology, which does not show that the pathway is active here.

Interactions and regulation (reference wiring, genes placed by orthology)
Hras activates Braf/Raf1/Araf.
Braf/Raf1/Araf activates Map2k1/Map2k2 by phosphorylation.
Map2k1/Map2k2 activates Mapk1/Mapk3 by phosphorylation.
Mapk1/Mapk3 activates Rps6ka5 by phosphorylation.
Fgfr3 acts indirectly on Hras/Kras/Nras.
Hras/Kras/Nras activates Braf/Raf1/Araf.
Rassf1 has lost its interaction with Hras/Kras/Nras.
Dapk1/Dapk2/Dapk3 has lost its interaction with Mapk1/Mapk3.
100731972 [CDKN2A] has lost its interaction with Mdm2.
Mdm2 inhibits Tp53.
Cdkn1a has lost its interaction with the complex of Cdk4 + Ccnd1.
The complex of Cdk4 + Ccnd1 phosphorylates Rb1.
100731972 [CDKN2A] has lost its interaction with the complex of Cdk4 + Ccnd1.
E2f1/E2f2/E2f3 dissociates from Rb1.
Egf activates Erbb2 and Egfr.

Genes
Tymp (100724698): thymidine phosphorylase [K00758; EC 2.4.2.4]
Mmp1 (100727966): interstitial collagenase [K01388; EC 3.4.24.7]
Mmp2 (100719361): 72 kDa type IV collagenase [K01398; EC 3.4.24.24]
Mmp9 (100728510): matrix metalloproteinase-9 [K01403; EC 3.4.24.35]
Cdk4 (100717960): cyclin-dependent kinase 4 [K02089; EC 2.7.11.22]
Hras (100735038): GTPase HRas isoform X1 [K02833]
Egf (100714471): pro-epidermal growth factor isoform X1 [K04357]
Egfr (100725363): epidermal growth factor receptor [K04361; EC 2.7.10.1]
Braf (100717765): LOW QUALITY PROTEIN: serine/threonine-protein kinase B-raf [K04365; EC 2.7.11.1]
Raf1 (100720110): RAF proto-oncogene serine/threonine-protein kinase isoform X2 [K04366; EC 2.7.11.1]
Map2k1 (100712888): dual specificity mitogen-activated protein kinase kinase 1 isoform X2 [K04368; EC 2.7.12.2]
Map2k2 (100728923): dual specificity mitogen-activated protein kinase kinase 2 [K04369; EC 2.7.12.2]
Mapk1 (100715180): mitogen-activated protein kinase 1 [K04371; EC 2.7.11.24]
Mapk3 (100725692): mitogen-activated protein kinase 3 [K04371; EC 2.7.11.24]
Myc (100724557): myc proto-oncogene protein isoform X2 [K04377]
Rps6ka5 (100725484): ribosomal protein S6 kinase alpha-5 isoform X1 [K04445; EC 2.7.11.1]
Tp53 (100379269): cellular tumor antigen p53 [K04451]
Ccnd1 (100729808): G1/S-specific cyclin-D1 [K04503]
Erbb2 (100727657): receptor tyrosine-protein kinase erbB-2 [K05083; EC 2.7.10.1]
Fgfr3 (100732948): fibroblast growth factor receptor 3 isoform X9 [K05094; EC 2.7.10.1]
Vegfa (100713483): vascular endothelial growth factor A isoform X2 [K05448]
Cdh1 (100726210): cadherin-1 [K05689]
Src (100728509): proto-oncogene tyrosine-protein kinase Src [K05704; EC 2.7.10.2]
Rb1 (100716297): LOW QUALITY PROTEIN: retinoblastoma-associated protein [K06618]
E2f3 (100722981): transcription factor E2F3 isoform X1 [K06620]
100731972: cyclin-dependent kinase inhibitor 2A [K06621]
Cdkn1a (100720449): cyclin-dependent kinase inhibitor 1 [K06625]
Mdm2 (100724684): E3 ubiquitin-protein ligase Mdm2 isoform X1 [K06643; EC 2.3.2.27]
Kras (100716262): GTPase KRas isoform X3 [K07827]
Nras (100135584): GTPase NRas [K07828]
Hbegf (100731681): proheparin-binding EGF-like growth factor isoform X2 [K08523]
Dapk1 (100720363): death-associated protein kinase 1 isoform X1 [K08803; EC 2.7.11.1]
Dapk2 (100730150): death-associated protein kinase 2 isoform X2 [K08803; EC 2.7.11.1]
Dapk3 (100730226): death-associated protein kinase 3 [K08803; EC 2.7.11.1]
Araf (100727629): serine/threonine-protein kinase A-Raf [K08845; EC 2.7.11.1]
E2f2 (100714679): LOW QUALITY PROTEIN: transcription factor E2F2 [K09389]
Rassf1 (100717305): ras association domain-containing protein 1 isoform X1 [K09850]
Cxcl8 (100379599): interleukin-8 precursor [K10030]
Thbs1 (100727882): LOW QUALITY PROTEIN: thrombospondin-1 [K16857]
E2f1 (100729531): transcription factor E2F1 [K17454]
Upk3a (100720560): uroplakin-3a [K19520]

Name of this pathway: Bladder cancer - Cavia porcellus (domestic guinea pig)
KEGG pathway cpoc05219
Class: Human Diseases > Cancer: specific types

The urothelium covers the luminal surface of almost the entire urinary tract, extending from the renal pelvis, through the ureter and bladder, to the proximal urethra. The majority of urothelial carcinoma are bladder carcinomas, and urothelial carcinomas of the renal pelvis and ureter account for only approximately 7% of the total. Urothelial tumours arise and evolve through divergent phenotypic pathways. Some tumours progress from urothelial hyperplasia to low-grade non-invasive superficial papillary tumours. More aggressive variants arise either from flat, high-grade carcinoma in situ (CIS) and progress to invasive tumours, or they arise de novo as invasive tumours. Low-grade papillary tumors frequently show a constitutive activation of the receptor tyrosine kinase-Ras pathway, exhibiting activating mutations in the HRAS and fibroblast growth factor receptor 3 (FGFR3) genes. In contrast, CIS and invasive tumors frequently show alterations in the TP53 and RB genes and pathways. Invasion and metastases are promoted by several factors that alter the tumour microenvironment, including the aberrant expression of E-cadherins (E-cad), matrix metalloproteinases (MMPs), angiogenic factors such as vascular endothelial growth factor (VEGF).
